Organism: Chlamydomonas reinhardtii
Source: MapMan bin assignment (MapMan 3, JGI v5.5)

Initiation (1):
- CHLRE_01g018950v5 (uncharacterized protein)

MapMan bin: protein > synthesis > elongation > deoxyhypusine synthase;protein > synthesis
Parent bin: protein > synthesis > elongation > deoxyhypusine synthase;protein
Child terms with annotated genes: protein > synthesis > elongation > deoxyhypusine synthase;protein > synthesis > initiation (1)
